Organism: Panicum hallii
Source: MapMan bin assignment (PLAZA 5.0)

Genes assigned to this bin (1):
- Pahal.5G509600

MapMan bin: RNA processing > organelle machinery > ribonuclease activities > endoribonuclease (RNC3/4)
Identifier: 16.11.1.8
Parent bin: RNA processing > organelle machinery > ribonuclease activities
